One subsystem of AGORA2 Peptostreptococcus stis DSM 17678, a genome-scale metabolic model of Peptostreptococcus stis DSM 17678, version 2.01: 8 reactions and 6 genes.
Reactions are grouped by the subsystem they have in other AGORA2 strains.

1. N-Acetyl-D-Mannosamine Kinase, EC 2.7.1.60
   N-acetyl-D-mannosamine + ATP -> N-acetyl-D-mannosamine 6-phosphate(2-) + ADP + proton  (cytoplasm)
   Genes: g.2602.peg.1816

2. UDP-N-Acetylglucosamine Diphosphorylase, EC 2.7.7.23
   N-Acetyl-D-glucosamine 1-phosphate + proton + UTP -> Diphosphate + UDP-N-acetyl-alpha-D-glucosamine(2-)  (cytoplasm)
   Genes: 596315.3.1063_5_4.peg

3. UDP-N-acetylglucosamine 2-epimerase, EC 5.1.3.14
   UDP-N-acetyl-alpha-D-glucosamine(2-) <-> UDP-N-acetyl-D-mannosamine  (cytoplasm)

4. beta-1,4-N-acetylmannosaminyltransferase, EC 2.4.1.187
   UDP-N-acetyl-D-mannosamine + Undecaprenyl diphospho N-acetyl-glucosamine <-> N-Acetyl-beta-D-mannosaminyl-1,4-N-acetyl-D- glucosaminyldiphosphoundecaprenol + proton + UDP  (cytoplasm)

5. UDP-N-Acetylglucosamine 4-Epimerase, EC 5.1.3.7
   UDP-N-acetyl-alpha-D-glucosamine(2-) <-> UDP-N-acetyl-D-galactosamine(2-)  (cytoplasm)
   Genes: g.2602.peg.1510

6. UDP-N-acetylglucosamine 1-carboxyvinyltransferase (EC 2.5.1.7)
   Phosphoenolpyruvate + UDP-N-acetyl-alpha-D-glucosamine(2-) <-> hydrogenphosphate + UDP-N-acetyl-3-O-(1-carboxyvinyl)-D-glucosamine  (cytoplasm)
   Genes: g.2602.peg.1175

7. Glucosamine-6-Phosphate Deaminase, EC 3.5.99.6
   D-Glucosamine 6-phosphate + Water -> D-Fructose 6-phosphate + Ammonium  (cytoplasm)
   Genes: g.2602.peg.975

8. Glutamine-Fructose-6-Phosphate Transaminase, EC 2.6.1.16
   D-Fructose 6-phosphate + L-glutamine -> D-Glucosamine 6-phosphate + L-glutamate  (cytoplasm)
   Genes: 596315.3.1444.peg

Subsystem: Aminosugar metabolism